Organism: Phialocephala subalpina. Proteins placed by automatic annotation (unreviewed entries).

Sub-pathway: 2-hydroxy-3-oxobutyl phosphate from D-ribulose 5-phosphate
Step 1 of 1: 3,4-dihydroxy-2-butanone-4-phosphate synthase (EC 4.1.99.12). Genes: PAC_07007 (A0A1L7WWG7)
  D-ribulose 5-phosphate = (2S)-2-hydroxy-3-oxobutyl phosphate + formate + H(+) [RHEA:18457]

Sub-pathway: riboflavin from 2-hydroxy-3-oxobutyl phosphate and 5-amino-6-(D-ribitylamino)uracil
Step 1 of 2: 6,7-dimethyl-8-ribityllumazine synthase (EC 2.5.1.78). Genes: PAC_00611 (A0A1L7WDA1)
  (2S)-2-hydroxy-3-oxobutyl phosphate + 5-amino-6-(D-ribitylamino)uracil = 6,7-dimethyl-8-(1-D-ribityl)lumazine + phosphate + 2 H2O + H(+) [RHEA:26152]

Pathway: riboflavin biosynthesis (cofactor biosynthesis) in Phialocephala subalpina.
